Menaquinone biosynthesis in Aleadryas rufinucha

Class: Quinol/quinone metabolism. Proteins placed by automatic annotation (unreviewed entries).

Member: 4-hydroxybenzoate polyprenyltransferase (EC 2.5.1.39). Genes: Ubiad1 (ALERUF_R01542, A0A7K8HQA3)
  menadiol + (2E,6E,10E)-geranylgeranyl diphosphate = menaquinol-4 + diphosphate [RHEA:74083]
  all-trans-decaprenyl diphosphate + 4-hydroxybenzoate = 4-hydroxy-3-(all-trans-decaprenyl)benzoate + diphosphate [RHEA:44564]
